Glycolysis / Gluconeogenesis - Terricaulis silvestris
KEGG pathway tsv00010
Organism: Terricaulis silvestris (Prokaryotes > Bacteria > Alphaproteobacteria > Terricaulis)
The steps and any description are KEGG's general ones. This genome's genes are matched to them by orthology.
Class: Metabolism > Carbohydrate metabolism

[Gluconeogenesis, oxaloacetate => fructose-6P (module M00003, complete in this genome)]
1) Oxaloacetate => Phosphoenolpyruvate. GTP + Oxaloacetate <=> GDP + Phosphoenolpyruvate + CO2 (R00431, EC 4.1.1.32). Catalysed by phosphoenolpyruvate carboxykinase (GTP): pckG (DSM104635_03916). Alternatively: ITP + Oxaloacetate <=> IDP + Phosphoenolpyruvate + CO2 (R00726, EC 4.1.1.32). Catalysed by phosphoenolpyruvate carboxykinase (GTP): pckG.
2) Phosphoenolpyruvate <=> 2-Phospho-D-glycerate. 2-Phospho-D-glycerate <=> Phosphoenolpyruvate + H2O (R00658, EC 4.2.1.11). Catalysed by enolase 1/2/3: eno (DSM104635_02021).
3) 2-Phospho-D-glycerate <=> 3-Phospho-D-glycerate (R01518, EC 5.4.2.11). Catalysed by 2,3-bisphosphoglycerate-dependent phosphoglycerate mutase: gpmA (DSM104635_03357).
4) 3-Phospho-D-glycerate <=> 3-Phospho-D-glyceroyl phosphate. ATP + 3-Phospho-D-glycerate <=> ADP + 3-Phospho-D-glyceroyl phosphate (R01512, EC 2.7.2.3). Catalysed by phosphoglycerate kinase: pgk (DSM104635_00728).
5) 3-Phospho-D-glyceroyl phosphate <=> D-Glyceraldehyde 3-phosphate. D-Glyceraldehyde 3-phosphate + Orthophosphate + NAD+ <=> 3-Phospho-D-glyceroyl phosphate + NADH + H+ (R01061, EC 1.2.1.12). Catalysed by glyceraldehyde 3-phosphate dehydrogenase (phosphorylating): gap (DSM104635_00734).
6) D-Glyceraldehyde 3-phosphate <=> Glycerone phosphate (R01015, EC 5.3.1.1). Catalysed by triosephosphate isomerase (TIM): tpiA (DSM104635_02032).
7) Glycerone phosphate + D-Glyceraldehyde 3-phosphate <=> D-Fructose 1,6-bisphosphate. D-Fructose 1,6-bisphosphate <=> Glycerone phosphate + D-Glyceraldehyde 3-phosphate (R01068, EC 4.1.2.13). Catalysed by fructose-bisphosphate aldolase, class I: DSM104635_00727.
8) D-Fructose 1,6-bisphosphate => D-Fructose 6-phosphate. D-Fructose 1,6-bisphosphate + H2O <=> D-Fructose 6-phosphate + Orthophosphate (R00762, EC 3.1.3.11). Catalysed by fructose-1,6-bisphosphatase II / sedoheptulose-1,7-bisphosphatase: glpX (DSM104635_02111).

[Pyruvate oxidation, pyruvate => acetyl-CoA (module M00307, complete in this genome)]
1) Pyruvate + Thiamin diphosphate => 2-(alpha-Hydroxyethyl)thiamine diphosphate. Pyruvate + Thiamin diphosphate <=> 2-(alpha-Hydroxyethyl)thiamine diphosphate + CO2 (R00014, EC 1.2.4.1). Catalysed by pyruvate dehydrogenase E1 component subunit alpha: acoA_2 (DSM104635_02014); pyruvate dehydrogenase E1 component subunit beta: bfmBAB (DSM104635_02011).
2) 2-(alpha-Hydroxyethyl)thiamine diphosphate + Enzyme N6-(lipoyl)lysine <=> [Dihydrolipoyllysine-residue acetyltransferase] S-acetyldihydrolipoyllysine + Thiamin diphosphate (R03270, EC 1.2.4.1). Catalysed by pyruvate dehydrogenase E1 component subunit alpha: acoA_2; pyruvate dehydrogenase E1 component subunit beta: bfmBAB.
3) [Dihydrolipoyllysine-residue acetyltransferase] S-acetyldihydrolipoyllysine <=> Acetyl-CoA + Enzyme N6-(dihydrolipoyl)lysine. Acetyl-CoA + Enzyme N6-(dihydrolipoyl)lysine <=> CoA + [Dihydrolipoyllysine-residue acetyltransferase] S-acetyldihydrolipoyllysine (R02569, EC 2.3.1.12). Catalysed by pyruvate dehydrogenase E2 component (dihydrolipoyllysine-residue acetyltransferase): pdhC_1 (DSM104635_00581), pdhC_2 (DSM104635_02006).
Alternative to steps 1-3: Pyruvate => Acetyl-CoA. Pyruvate + CoA + NAD+ <=> Acetyl-CoA + CO2 + NADH + H+ (R00209, EC 1.2.1.104). Catalysed by pyruvate dehydrogenase E1 component subunit alpha: acoA_2; pyruvate dehydrogenase E1 component subunit beta: bfmBAB; dihydrolipoyl dehydrogenase: lpd (DSM104635_02001), lpd3 (DSM104635_03785); pyruvate dehydrogenase E2 component (dihydrolipoyllysine-residue acetyltransferase): pdhC_1, pdhC_2. Alternatively: 2 Reduced ferredoxin + Acetyl-CoA + CO2 + 2 H+ <=> 2 Oxidized ferredoxin + Pyruvate + CoA (R01196, EC 1.2.7.11). Catalysed by 2-oxoglutarate/2-oxoacid ferredoxin oxidoreductase subunit alpha: korA (DSM104635_00267); 2-oxoglutarate/2-oxoacid ferredoxin oxidoreductase subunit beta: korB (DSM104635_00270).
4) Enzyme N6-(dihydrolipoyl)lysine <=> Enzyme N6-(lipoyl)lysine. Enzyme N6-(dihydrolipoyl)lysine + NAD+ <=> Enzyme N6-(lipoyl)lysine + NADH + H+ (R07618, EC 1.8.1.4). Catalysed by dihydrolipoyl dehydrogenase: lpd, lpd3.

[Glycolysis (Embden-Meyerhof pathway), glucose => pyruvate (module M00001, partly present)]
1) alpha-D-Glucose => alpha-D-Glucose 6-phosphate. Reaction R01786 or R02189 or R09085. No gene is listed for this step.
2) alpha-D-Glucose 6-phosphate <=> D-Fructose 6-phosphate (R13199, EC 5.3.1.9). Catalysed by glucose-6-phosphate isomerase: pgi (DSM104635_03364).
3) D-Fructose 6-phosphate => D-Fructose 1,6-bisphosphate. Reaction R00756 or R05805. No gene is listed for this step.
4) D-Fructose 1,6-bisphosphate <=> Glycerone phosphate + D-Glyceraldehyde 3-phosphate. Reaction R01068 (DSM104635_00727), as in step 7 of module M00003.
5) Glycerone phosphate <=> D-Glyceraldehyde 3-phosphate. Reaction R01015 (tpiA), as in step 6 of module M00003.
6) D-Glyceraldehyde 3-phosphate <=> 3-Phospho-D-glyceroyl phosphate. Reaction R01061 (gap), as in step 5 of module M00003.
7) 3-Phospho-D-glyceroyl phosphate <=> 3-Phospho-D-glycerate. Reaction R01512 (pgk), as in step 4 of module M00003.
8) 3-Phospho-D-glycerate <=> 2-Phospho-D-glycerate. Reaction R01518 (gpmA), as in step 3 of module M00003.
9) 2-Phospho-D-glycerate <=> Phosphoenolpyruvate. Reaction R00658 (eno), as in step 2 of module M00003.
10) Phosphoenolpyruvate => Pyruvate. ATP + Pyruvate <=> ADP + Phosphoenolpyruvate (R00200, EC 2.7.1.40). Catalysed by pyruvate kinase: ttuE (DSM104635_02758).

[Further reactions]
alpha-D-Glucose 6-phosphate <=> beta-D-Glucose 6-phosphate (R02739, EC 5.3.1.9). Catalysed by glucose-6-phosphate isomerase: pgi.
alpha-D-Glucose 6-phosphate <=> beta-D-Fructose 6-phosphate (R02740, EC 5.3.1.9). Catalysed by glucose-6-phosphate isomerase: pgi.
Pyruvate <=> Phosphoenolpyruvate. ATP + Pyruvate + Orthophosphate <=> AMP + Phosphoenolpyruvate + Diphosphate (R00206, EC 2.7.9.1). Catalysed by pyruvate, orthophosphate dikinase: ppdK (DSM104635_02613).
Ethanol <=> Acetaldehyde. Ethanol + NADP+ <=> Acetaldehyde + NADPH + H+ (R00746, EC 1.1.1.2). Catalysed by alcohol dehydrogenase (NADP+): adhC2 (DSM104635_03178).
Ethanol <=> Acetaldehyde. Ethanol + NAD+ <=> Acetaldehyde + NADH + H+ (R00754, EC 1.1.1.1). Catalysed by S-(hydroxymethyl)glutathione dehydrogenase / alcohol dehydrogenase: flhA_2 (DSM104635_00509), flhA_3 (DSM104635_03612); alcohol dehydrogenase, propanol-preferring: DSM104635_01453.

[Modules complete in this genome]
Glycolysis, core module involving three-carbon compounds (M00002)
Gluconeogenesis, oxaloacetate => fructose-6P (M00003)
Pyruvate oxidation, pyruvate => acetyl-CoA (M00307)
